Organism: Arabidopsis halleri

Inferred computationally, by protein orthology, from the curated rice pathway; names of forms and residue numbers follow that pathway's proteins.

Steps in order:

Step 1: Formation of Okazaki fragments
Inputs: Processive complex
Outputs: Processive complex:Okazaki fragment
Compartment: nucleoplasm
Catalyst: DNA polymerase delta tetramer, DNA-directed DNA polymerase activity (EC 2.7.7.7)
Where:
  Processive complex = complex of DNA polymerase delta tetramer, RNA primer:DNA primer:origin duplex:PCNA homotrimer
  DNA polymerase delta tetramer = complex of Homologues of POLD1, g17279, Ghost homologue of POLD3, g28865
  Homologues of POLD1 = any of g12413, g29444
  RNA primer:DNA primer:origin duplex:PCNA homotrimer = complex of RNA primer:origin duplex:DNA primer, PCNA homotrimer
  RNA primer:origin duplex:DNA primer = complex of DNA primer, RNA primer:origin duplex:DNA polymerase alpha:primase complex
  RNA primer:origin duplex:DNA polymerase alpha:primase complex = complex of RNA primer, origin of replication, DNA polymerase alpha:primase
  DNA polymerase alpha:primase = complex of Homologues of POLA1, g21081, g21037, Ghost homologue of POLA4
  Homologues of POLA1 = any of g07294, g27447
  PCNA homotrimer = complex of 3 Homologues of PCNA
  Homologues of PCNA = any of g06948, g06949, g02394
  Processive complex:Okazaki fragment = complex of Processive complex, Okazaki fragment
Follows, from another pathway: Formation of Processive complex
Next: step 2

Step 2: Formation of Flap intermediate
Inputs: Processive complex:Okazaki fragment
Outputs: Processive complex:Okazaki fragment:Flap
Compartment: nucleoplasm
Where:
  Processive complex:Okazaki fragment:Flap = complex of Processive complex:Okazaki fragment, Flap
Next: step 3

Step 3: Binding of RPA to the Flap
Inputs: RPA-C + Processive complex:Okazaki fragment:Flap
Outputs: Processive complex:Okazaki fragment:Flap:RPA heterotrimer
Compartment: nucleoplasm
Where:
  RPA-C = complex of Homologues of RPA3, Ghost homologue of RPA1C, Ghost homologue of RPA2C
  Homologues of RPA3 = any of g20466, g15339
  Processive complex:Okazaki fragment:Flap:RPA heterotrimer = complex of Processive complex:Okazaki fragment:Flap, RPA-C

Members (13): g02394, g06948, g06949, g07294, g12413, g15339, g17279, g20466, g21037, g21081, g27447, g28865, g29444

These steps make up the pathway: Lagging strand synthesis
Plant Reactome R-AHA-9675885

Parent pathway: DNA strand Elongation